# Amino acid metabolism > amino acid degradation > branched-chain amino acids > leucine

Organism: Cucumis sativus
Source: MapMan bin assignment (MapMan store resource 536)

Amino acid metabolism > amino acid degradation > branched-chain amino acids > leucine > methylcrotonoyl-CoA carboxylase heterodimer (2):
csav3_7g008530, csav3_7g027810

Amino acid metabolism > amino acid degradation > branched-chain amino acids > leucine > hydroxymethylglutaryl-CoA lyase (2):
- csav3_6g038810
- csav3_3g040810

Identifier: 4.6.7.5
Parent bin: Amino acid metabolism > amino acid degradation > branched-chain amino acids
Child terms with annotated genes: Amino acid metabolism > amino acid degradation > branched-chain amino acids > leucine > methylcrotonoyl-CoA carboxylase heterodimer (2); Amino acid metabolism > amino acid degradation > branched-chain amino acids > leucine > hydroxymethylglutaryl-CoA lyase (2)
